# Pyruvate metabolism - Citricoccus sp. SGAir0253
KEGG pathway cig00620
Organism: Citricoccus sp. SGAir0253 (Prokaryotes > Bacteria > Actinomycetota > Citricoccus)
Derived from the reference map by orthology, which does not show that the pathway is active here.
Class: Metabolism > Carbohydrate metabolism

Reactions:
* Pyruvate + Thiamin diphosphate => 2-(alpha-Hydroxyethyl)thiamine diphosphate. Pyruvate + Thiamin diphosphate <=> 2-(alpha-Hydroxyethyl)thiamine diphosphate + CO2 (R00014, EC 1.2.4.1). Catalysed by pyruvate dehydrogenase E1 component: aceE (E7744_09215).
* 2-(alpha-Hydroxyethyl)thiamine diphosphate + Enzyme N6-(lipoyl)lysine <=> [Dihydrolipoyllysine-residue acetyltransferase] S-acetyldihydrolipoyllysine + Thiamin diphosphate (R03270, EC 1.2.4.1). Catalysed by pyruvate dehydrogenase E1 component: aceE.
* Enzyme N6-(dihydrolipoyl)lysine <=> Enzyme N6-(lipoyl)lysine. Enzyme N6-(dihydrolipoyl)lysine + NAD+ <=> Enzyme N6-(lipoyl)lysine + NADH + H+ (R07618, EC 1.8.1.4). Catalysed by dihydrolipoyl dehydrogenase: lpdA (E7744_06410).
* Acetyl-CoA <=> Acetyl phosphate. Acetyl-CoA + Orthophosphate <=> CoA + Acetyl phosphate (R00230, EC 2.3.1.8). Catalysed by phosphate acetyltransferase: E7744_00505.
* Pyruvate <=> Phosphoenolpyruvate. ATP + Pyruvate + H2O <=> AMP + Phosphoenolpyruvate + Orthophosphate (R00199, EC 2.7.9.2). Catalysed by pyruvate, water dikinase: E7744_12935.
* Phosphoenolpyruvate => Pyruvate. ATP + Pyruvate <=> ADP + Phosphoenolpyruvate (R00200, EC 2.7.1.40). Catalysed by pyruvate kinase: pyk (E7744_08100).
* Acetate <=> Acetyl adenylate. ATP + Acetate <=> Diphosphate + Acetyl adenylate (R00316, EC 6.2.1.1). Catalysed by acetyl-CoA synthetase: E7744_03255, E7744_13640.
* Acetyl adenylate <=> Acetyl-CoA. Acetyl adenylate + CoA <=> AMP + Acetyl-CoA (R00236, EC 6.2.1.1). Catalysed by acetyl-CoA synthetase: E7744_03255, E7744_13640.
* Acetyl-CoA => Acetoacetyl-CoA. 2 Acetyl-CoA <=> CoA + Acetoacetyl-CoA (R00238, EC 2.3.1.9). Catalysed by acetyl-CoA C-acetyltransferase: E7744_06085.
* Acetyl-CoA => (S)-Malate. (S)-Malate + CoA <=> Acetyl-CoA + H2O + Glyoxylate (R00472, EC 2.3.3.9). Catalysed by malate synthase: E7744_13340.
* Pyruvate => Oxaloacetate. ATP + Pyruvate + HCO3- <=> ADP + Orthophosphate + Oxaloacetate (R00344, EC 6.4.1.1). Catalysed by pyruvate carboxylase: E7744_00835, E7744_06155.
* Acetyl-CoA => Malonyl-CoA. ATP + Acetyl-CoA + HCO3- <=> ADP + Orthophosphate + Malonyl-CoA (R00742, EC 6.4.1.2). Catalysed by acetyl-CoA/propionyl-CoA/long-chain acyl-CoA carboxylase, biotin carboxylase, biotin carboxyl carrier protein: E7744_10885.
* Acetyl-CoA => alpha-Isopropylmalate. alpha-Isopropylmalate + CoA <=> Acetyl-CoA + 3-Methyl-2-oxobutanoic acid + H2O (R01213, EC 2.3.3.13). Catalysed by 2-isopropylmalate synthase: leuA (E7744_07315).
* (R)-Lactate <=> Pyruvate. (R)-Lactate + NAD+ <=> Pyruvate + NADH + H+ (R00704, EC 1.1.1.28). Catalysed by D-lactate dehydrogenase: E7744_04340.
* Phosphoenolpyruvate => Pyruvate. Nucleoside triphosphate + Pyruvate <=> NDP + Phosphoenolpyruvate (R02320, EC 2.7.1.40). Catalysed by pyruvate kinase: pyk.
* Oxaloacetate <=> Phosphoenolpyruvate. GTP + Oxaloacetate <=> GDP + Phosphoenolpyruvate + CO2 (R00431, EC 4.1.1.32). Catalysed by phosphoenolpyruvate carboxykinase (GTP): E7744_12355.
* Oxaloacetate <=> Phosphoenolpyruvate. ITP + Oxaloacetate <=> IDP + Phosphoenolpyruvate + CO2 (R00726, EC 4.1.1.32). Catalysed by phosphoenolpyruvate carboxykinase (GTP): E7744_12355.
* (S)-Malate <=> Fumarate. (S)-Malate <=> Fumarate + H2O (R01082, EC 4.2.1.2). Catalysed by fumarate hydratase, class II: E7744_11210.
* Acetaldehyde <=> Acetate. Acetaldehyde + NAD+ + H2O <=> Acetate + NADH + H+ (R00710, EC 1.2.1.3). Catalysed by aldehyde dehydrogenase (NAD+): E7744_12960.
* Acetaldehyde <=> Acetate. Acetaldehyde + NADP+ + H2O <=> Acetate + NADPH + H+ (R00711, EC 1.2.1.-). Catalysed by aldehyde dehydrogenase: E7744_13810.
* Ethanol <=> Acetaldehyde. Ethanol + NAD+ <=> Acetaldehyde + NADH + H+ (R00754, EC 1.1.1.1). Catalysed by alcohol dehydrogenase, propanol-preferring: E7744_02335, adhP (E7744_13805), E7744_14385.
